Organism: Canis lupus familiaris

Ligands in cell-cell communication lists:
- LGALS9: listed by ConnectomeDB2025; inferred from the human pair; PMID 34369876

Receptor: CD180